EMBL GEMs Asticcacaulis taihuensis CGMCC 1 3431: Methylglyoxal Metabolism
Organism: Asticcacaulis taihuensis CGMCC 1 3431
5 reactions and 3 genes.
The model file names no subsystems; reactions are grouped by the subsystem or pathway that their identifiers have in BiGG, VMH, KEGG or MetaCyc, so a group may be only a fragment of its pathway.

reaction | equation | compartment | EC | gene rule | PMID
MGSA: Methylglyoxal synthase | Dihydroxyacetone phosphate => Methylglyoxal + Phosphate | cytosol | 4.2.3.3 | none (spontaneous) | -
ALR2: Aldose reductase (methylglyoxal) | H+ + Methylglyoxal + NADPH => Acetol + NADP+ | cytosol | 1.1.1.- | WP_090646852.1 | -
LALDO3: L-Lactaldehyde:NADP+ 1-oxidoreductase | H+ + Methylglyoxal + NADPH => L-Lactaldehyde + NADP+ | cytosol | 1.2.1.49 | - | -
LGTHL: Lactoylglutathione lyase | Reduced glutathione + Methylglyoxal => (R)-S-Lactoylglutathione | cytosol | 4.4.1.5 | WP_090650001.1 | -
GLYOX: Hydroxyacylglutathione hydrolase | H2O + (R)-S-Lactoylglutathione => Reduced glutathione + H+ + D-Lactate | cytosol | 3.1.2.6 | WP_090642723.1 | -